Pathway: Propanoate metabolism - Micavibrio aeruginosavorus ARL-13
KEGG pathway mai00640
Organism: Micavibrio aeruginosavorus ARL-13 (Prokaryotes > Bacteria > Bdellovibrionota > Micavibrio)
Genes are placed on KEGG's reference pathway by orthology. The organism may not use every step.
Class: Metabolism > Carbohydrate metabolism

Reactions
- 3-Oxopropanoate => Acetyl-CoA. 3-Oxopropanoate + CoA + NAD+ <=> Acetyl-CoA + CO2 + NADH + H+ (R00705, EC 1.2.1.18, 1.2.1.27). Catalysed by malonate-semialdehyde dehydrogenase (acetylating) / methylmalonate-semialdehyde dehydrogenase: mmsA (MICA_313).
- 3-Oxopropanoate => Acetyl-CoA. 3-Oxopropanoate + CoA + NADP+ <=> Acetyl-CoA + CO2 + NADPH + H+ (R00706, EC 1.2.1.18). Catalysed by malonate-semialdehyde dehydrogenase (acetylating) / methylmalonate-semialdehyde dehydrogenase: mmsA.
- Oxaloacetate + Propanoyl-CoA <=> 2-Methylcitrate. 2-Methylcitrate + CoA <=> Propanoyl-CoA + Oxaloacetate + H2O (R00931, EC 2.3.3.5). Catalysed by 2-methylcitrate synthase: MICA_868.
- 2-Methylcitrate => (Z)-But-2-ene-1,2,3-tricarboxylate. 2-Methylcitrate <=> (Z)-But-2-ene-1,2,3-tricarboxylate + H2O (R04424, EC 4.2.1.79). Catalysed by 2-methylcitrate dehydratase: prpD (MICA_872).
- (Z)-But-2-ene-1,2,3-tricarboxylate <=> (2S,3R)-3-Hydroxybutane-1,2,3-tricarboxylate. (2S,3R)-3-Hydroxybutane-1,2,3-tricarboxylate <=> (Z)-But-2-ene-1,2,3-tricarboxylate + H2O (R04425, EC 4.2.1.99). Catalysed by aconitate hydratase A / 2-methylisocitrate dehydratase: acnA (MICA_1807).
- (2S,3R)-3-Hydroxybutane-1,2,3-tricarboxylate <=> Succinate. (2S,3R)-3-Hydroxybutane-1,2,3-tricarboxylate <=> Pyruvate + Succinate (R00409, EC 4.1.3.30). Catalysed by methylisocitrate lyase: prpB (MICA_865).
- Propanoyl-CoA <=> Propionyladenylate. Propionyladenylate + CoA <=> AMP + Propanoyl-CoA (R00926, EC 6.2.1.1). Catalysed by acetyl-CoA synthetase: acsA (MICA_428).
- Propionyladenylate <=> Propanoate. ATP + Propanoate <=> Diphosphate + Propionyladenylate (R01354, EC 6.2.1.1). Catalysed by acetyl-CoA synthetase: acsA.
- Thiamin diphosphate + 2-Oxobutanoate => 2-(alpha-Hydroxypropyl)thiamine diphosphate. 2-Oxobutanoate + Thiamin diphosphate <=> 2-(alpha-Hydroxypropyl)thiamine diphosphate + CO2 (R10996, EC 1.2.4.4). Catalysed by 2-oxoisovalerate dehydrogenase E1 component: MICA_1997.
- 2-(alpha-Hydroxypropyl)thiamine diphosphate + Enzyme N6-(lipoyl)lysine <=> Enzyme N6-(S-propyldihydrolipoyl)lysine + Thiamin diphosphate (R10997, EC 1.2.4.4). Catalysed by 2-oxoisovalerate dehydrogenase E1 component: MICA_1997.
- Enzyme N6-(dihydrolipoyl)lysine => Enzyme N6-(lipoyl)lysine. Enzyme N6-(dihydrolipoyl)lysine + NAD+ <=> Enzyme N6-(lipoyl)lysine + NADH + H+ (R07618, EC 1.8.1.4). Catalysed by dihydrolipoyl dehydrogenase: MICA_1293, MICA_663.
- 3-Oxopropanoate <=> beta-Alanine. L-Alanine + 3-Oxopropanoate <=> Pyruvate + beta-Alanine (R00907, EC 2.6.1.18). Catalysed by beta-alanine--pyruvate transaminase: MICA_441.
- Acetyl-CoA => Malonyl-CoA. ATP + Acetyl-CoA + HCO3- <=> ADP + Orthophosphate + Malonyl-CoA (R00742, EC 6.4.1.2). Catalysed by acetyl-CoA carboxylase, biotin carboxylase subunit: accC (MICA_2263); acetyl-CoA carboxylase carboxyl transferase subunit alpha: accA (MICA_1465); acetyl-CoA carboxylase carboxyl transferase subunit beta: accD (MICA_139); acetyl-CoA carboxylase biotin carboxyl carrier protein: accB (MICA_2264).
- (S)-Methylmalonate semialdehyde => Propanoyl-CoA. (S)-Methylmalonate semialdehyde + CoA + NAD+ <=> Propanoyl-CoA + CO2 + NADH + H+ (R00935, EC 1.2.1.27). Catalysed by malonate-semialdehyde dehydrogenase (acetylating) / methylmalonate-semialdehyde dehydrogenase: mmsA.
- Succinate <=> Succinyl-CoA. ATP + Succinate + CoA <=> ADP + Orthophosphate + Succinyl-CoA (R00405, EC 6.2.1.5). Catalysed by succinyl-CoA synthetase alpha subunit: sucD (MICA_651); succinyl-CoA synthetase beta subunit: sucC (MICA_649).

Modules complete in this genome
- Methylcitrate cycle (M00982)
